A KEGG organism pathway
Organism: Arthrobacter gengyunqii (Prokaryotes > Bacteria > Actinomycetota > Arthrobacter)
Derived from the reference map by orthology, which does not show that the pathway is active here.

## Reactions
- 1D-myo-Inositol 3-phosphate => myo-Inositol. 1D-myo-Inositol 3-phosphate + H2O <=> myo-Inositol + Orthophosphate (R01187, EC 3.1.3.25). Catalysed by myo-inositol-1(or 4)-monophosphatase: MUG94_05205.
- Inositol 1-phosphate => myo-Inositol. Inositol 1-phosphate + H2O <=> myo-Inositol + Orthophosphate (R01185, EC 3.1.3.25). Catalysed by myo-inositol-1(or 4)-monophosphatase: MUG94_05205.
- myo-Inositol <=> 2,4,6/3,5-Pentahydroxycyclohexanone. myo-Inositol + NAD+ <=> 2,4,6/3,5-Pentahydroxycyclohexanone + NADH + H+ (R01183, EC 1.1.1.18). Catalysed by myo-inositol 2-dehydrogenase / D-chiro-inositol 1-dehydrogenase: MUG94_07625.
- 2,4,6/3,5-Pentahydroxycyclohexanone <=> 3D-3,5/4-Trihydroxycyclohexane-1,2-dione. 2,4,6/3,5-Pentahydroxycyclohexanone <=> 3D-3,5/4-Trihydroxycyclohexane-1,2-dione + H2O (R02782, EC 4.2.1.44). Catalysed by inosose dehydratase: MUG94_07620.
- 3D-3,5/4-Trihydroxycyclohexane-1,2-dione => 5-Deoxy-D-glucuronate. 3D-3,5/4-Trihydroxycyclohexane-1,2-dione + H2O <=> 5-Deoxy-D-glucuronate (R08603, EC 3.7.1.22). Catalysed by 3D-(3,5/4)-trihydroxycyclohexane-1,2-dione acylhydrolase (decyclizing): iolD (MUG94_07615).
- 5-Deoxy-D-glucuronate <=> 2-Deoxy-5-keto-D-gluconic acid (R08503, EC 5.3.1.30). Catalysed by 5-deoxy-glucuronate isomerase: iolB (MUG94_07630).
- 2-Deoxy-5-keto-D-gluconic acid => 2-Deoxy-5-keto-D-gluconic acid 6-phosphate. 2-Deoxy-5-keto-D-gluconic acid + ATP <=> 2-Deoxy-5-keto-D-gluconic acid 6-phosphate + ADP (R05661, EC 2.7.1.92). Catalysed by 5-dehydro-2-deoxygluconokinase: iolC (MUG94_07605).
- 3-Oxopropanoate => Acetyl-CoA. 3-Oxopropanoate + CoA + NAD+ <=> Acetyl-CoA + CO2 + NADH + H+ (R00705, EC 1.2.1.18, 1.2.1.27). Catalysed by malonate-semialdehyde dehydrogenase (acetylating) / methylmalonate-semialdehyde dehydrogenase: MUG94_03885.
- 3-Oxopropanoate => Acetyl-CoA. 3-Oxopropanoate + CoA + NADP+ <=> Acetyl-CoA + CO2 + NADPH + H+ (R00706, EC 1.2.1.18). Catalysed by malonate-semialdehyde dehydrogenase (acetylating) / methylmalonate-semialdehyde dehydrogenase: MUG94_03885.
- Glycerone phosphate => D-Glyceraldehyde 3-phosphate. D-Glyceraldehyde 3-phosphate <=> Glycerone phosphate (R01015, EC 5.3.1.1). Catalysed by triosephosphate isomerase (TIM): tpiA (MUG94_09090).
- 1D-myo-Inositol 3-phosphate => 1-Phosphatidyl-1D-myo-inositol 3-phosphate. 1D-myo-Inositol 3-phosphate + CDP-diacylglycerol <=> 1-Phosphatidyl-1D-myo-inositol 3-phosphate + CMP (R13328, EC 2.7.8.-). Catalysed by phosphatidylinositol phosphate synthase: MUG94_10155.
- myo-Inositol 4-phosphate => myo-Inositol. myo-Inositol 4-phosphate + H2O <=> myo-Inositol + Orthophosphate (R01186, EC 3.1.3.25). Catalysed by myo-inositol-1(or 4)-monophosphatase: MUG94_05205.
- D-Glucose 6-phosphate <=> 1D-myo-Inositol 3-phosphate (R07324, EC 5.5.1.4). Catalysed by myo-inositol-1-phosphate synthase: MUG94_17045.
- 1D-chiro-Inositol <=> 1-Keto-D-chiro-inositol. 1D-chiro-Inositol + NAD+ <=> 1-Keto-D-chiro-inositol + NADH + H+ (R09951, EC 1.1.1.369). Catalysed by myo-inositol 2-dehydrogenase / D-chiro-inositol 1-dehydrogenase: MUG94_07625.

The pathway described above: Inositol phosphate metabolism - Arthrobacter gengyunqii
KEGG pathway ageg00562
Class: Metabolism > Carbohydrate metabolism
